L-isoleucine biosynthesis in Circinella minor

Class: Amino-acid biosynthesis. Proteins placed by automatic annotation (unreviewed entries).

Sub-pathway: 2-oxobutanoate from L-threonine
Step 1 of 1: threonine ammonia-lyase (EC 4.3.1.19). Genes: INT45_007436 (A0A8H7SE27)
  L-threonine = 2-oxobutanoate + NH4(+) [RHEA:22108]

Sub-pathway: L-isoleucine from 2-oxobutanoate
Step 1 of 4: acetolactate synthase (EC 2.2.1.6). Genes: INT45_008215 (A0A8H7VIZ9)
  2 pyruvate + H(+) = (2S)-2-acetolactate + CO2 [RHEA:25249]
Step 3 of 4: dihydroxy-acid dehydratase (EC 4.2.1.9). Genes: INT45_005881 (A0A8H7RT61), INT45_005859 (A0A8H7S0U2)
  (2R,3R)-2,3-dihydroxy-3-methylpentanoate = (S)-3-methyl-2-oxopentanoate + H2O [RHEA:27694]
  (2R)-2,3-dihydroxy-3-methylbutanoate = 3-methyl-2-oxobutanoate + H2O [RHEA:24809]

Not placed at a step:
Other members. Genes: INT45_008203 (A0A8H7S123), INT45_000234 (A0A8H7S1Y0), INT45_003449 (A0A8H7S7U2), INT45_009378 (A0A8H7VIA1)
